MapMan bin: RNA processing > RNA splicing > U1/U2/U4/U5-associated Sm accessory ribonucleoprotein complex > Sm-G component
Species: Ostreococcus lucimarinus
Database: MapMan bin assignment (Mercator4 X4, Ensembl Plants 39)
Identifier: 16.4.2.7
Parent bin: RNA processing > RNA splicing > U1/U2/U4/U5-associated Sm accessory ribonucleoprotein complex

Genes assigned to this bin (1):
- OSTLU_27053 (predicted protein)
